AMP biosynthesis via de novo pathway in Lachnellula willkommii

Class: Purine metabolism. Proteins placed by automatic annotation (unreviewed entries).

Sub-pathway: AMP from IMP
Step 1 of 2: adenylosuccinate synthase (EC 6.3.4.4). Genes: LAWI1_G002949 (A0A559M6C6)
  IMP + L-aspartate + GTP = N(6)-(1,2-dicarboxyethyl)-AMP + GDP + phosphate + 2 H(+) [RHEA:15753]
